Lipopolysaccharide Biosynthesis / Recycling in [Leptolyngbya] sp. PCC 7376
Subsystem of KBase model GCF_000316605.1, a genome-scale metabolic model of [Leptolyngbya] sp. PCC 7376. It holds 10 reactions.
The model file names no subsystems; reactions are grouped by the subsystem or pathway that their identifiers have in BiGG, VMH, KEGG or MetaCyc, so a group may be only a fragment of its pathway.

- ATP + heptosyl-heptosyl-kdo2-lipidA => ADP + 4 H+ + phospho-heptosyl-heptosyl-kdo2-lipidA in the cytosol. LPS heptose kinase I (LPS core synthesis), no gene assigned.
- ADP-L-glycero-D-manno-heptose + phospho-heptosyl-heptosyl-kdo2-lipidA => ADP + heptosyl-phospho-heptosyl-heptosyl-kdo2-lipidA in the cytosol. heptosyltransferase III (LPS core synthesis), no gene assigned.
- ATP + heptosyl-phospho-heptosyl-heptosyl-kdo2-lipidA => ADP + H+ + phospho-heptosyl-phospho-heptosyl-heptosyl-kdo2-lipidA in the cytosol. LPS heptose kinase II (LPS core synthesis), no gene assigned.
- CMP-KDO + phospho-heptosyl-phospho-heptosyl-heptosyl-kdo2-lipidA => CMP + H+ + kdo-phospho-heptosyl-phospho-heptosyl-heptosyl-kdo2-lipidA in the cytosol. 3-deoxy-D-manno-octulosonic acid transferase III (LPS core biosynthesis), no gene assigned.
- 4 H+ + dTDP-rhamnose + kdo-phospho-heptosyl-phospho-heptosyl-heptosyl-kdo2-lipidA => dTDP + inner core oligosaccharide lipid A in the cytosol. rhamnosyltransferase I (LPS core biosynthesis), no gene assigned.
- UDP-glucose + inner core oligosaccharide lipid A => UDP + 4 H+ + glucosyl-inner core oligosaccharide lipid A in the cytosol. glucosyltransferase I (LPS core synthesis), no gene assigned.
- UDP-glucose + glucosyl-inner core oligosaccharide lipid A => UDP + galactosyl-glucosyl-inner core oligosaccharide lipid A in the cytosol. galactosyltransferase I (LPS core synthesis), no gene assigned.
- UDP-glucose + galactosyl-glucosyl-inner core oligosaccharide lipid A => UDP + glucosyl-galactosyl-glucosyl-inner core oligosaccharide lipid A in the cytosol. glucosyltransferase II (LPS core synthesis), no gene assigned.
- UDP-glucose + glucosyl-galactosyl-glucosyl-inner core oligosaccharide lipid A => UDP + glucosyl-glucosyl-galactosyl-glucosyl-inner core oligosaccharide lipid A in the cytosol. glucosyltransferase III (LPS core synthesis), no gene assigned.
- ADP-L-glycero-D-manno-heptose + glucosyl-glucosyl-galactosyl-glucosyl-inner core oligosaccharide lipid A => ADP + core oligosaccharide lipid A in the cytosol. heptosyltransferase IV (LPS core synthesis), no gene assigned.